Secondary metabolism > terpenoids > mevalonate pathway > 3-hydroxy-3-methylglutaryl-CoA reductase
Chenopodium quinoa, MapMan bin assignment (MapMan store resource 546)

Identifier: 9.1.1.3
Parent bin: Secondary metabolism > terpenoids > mevalonate pathway

Genes assigned to this bin (4):
aur62003717-ra, aur62010210-ra, aur62013199-ra, aur62044351-ra
